Lipoprotein biosynthesis (diacylglyceryl transfer) in Polynucleobacter meluiroseus

Class: Protein modification. Proteins placed by automatic annotation (unreviewed entries).

Member: phosphatidylglycerol--prolipoprotein diacylglyceryl transferase (EC 2.5.1.145). Genes: lgt (SAMN06295945_1615, A0A240E1D0)
  L-cysteinyl-[prolipoprotein] + a 1,2-diacyl-sn-glycero-3-phospho-(1'-sn-glycerol) = an S-1,2-diacyl-sn-glyceryl-L-cysteinyl-[prolipoprotein] + sn-glycerol 1-phosphate + H(+) [RHEA:56712]
